# Pinene, camphor and geraniol degradation - Jatrophihabitans sp. GAS493
KEGG pathway jat00907
Organism: Jatrophihabitans sp. GAS493 (Prokaryotes > Bacteria > Actinomycetota > Jatrophihabitans)
The steps and any description are KEGG's general ones. This genome's genes are matched to them by orthology.
Only part of this genome's gene assignments is listed here.
Class: Metabolism > Metabolism of terpenoids and polyketides

[Reactions]
7-Methyl-3-oxo-6-octenoyl-CoA => 5-Methylhex-4-enoyl-CoA. 7-Methyl-3-oxo-6-octenoyl-CoA + CoA <=> 5-Methylhex-4-enoyl-CoA + Acetyl-CoA (R08091, EC 2.3.1.16). Catalysed by acetyl-CoA acyltransferase: SAMN05892883_1278, SAMN05892883_3827.
5-Methyl-3-oxo-4-hexenoyl-CoA => 3-Methylcrotonyl-CoA. 5-Methyl-3-oxo-4-hexenoyl-CoA + CoA <=> 3-Methylcrotonyl-CoA + Acetyl-CoA (R08095, EC 2.3.1.16). Catalysed by acetyl-CoA acyltransferase: SAMN05892883_1278, SAMN05892883_3827.
